A KEGG organism pathway
Organism: Cebidichthys violaceus (monkeyface prickleback) (Eukaryotes > Animals > Fishes > other Teleostei)
The steps and any description are KEGG's general ones. This genome's genes are matched to them by orthology.

Reaction sequence 1 (genes listed for only part of it):
1. UDP-N-acetyl-alpha-D-glucosamine => N-Acetyl-D-mannosamine. UDP-N-acetyl-alpha-D-glucosamine + H2O <=> N-Acetyl-D-mannosamine + UDP (R00414, EC 3.2.1.183). Catalysed by bifunctional UDP-N-acetylglucosamine 2-epimerase / N-acetylmannosamine kinase: gne (137884799).
2. N-Acetyl-D-mannosamine => N-Acetyl-D-mannosamine 6-phosphate. ATP + N-Acetyl-D-mannosamine <=> ADP + N-Acetyl-D-mannosamine 6-phosphate (R02705, EC 2.7.1.60). Catalysed by bifunctional UDP-N-acetylglucosamine 2-epimerase / N-acetylmannosamine kinase: gne.
3. N-Acetyl-D-mannosamine 6-phosphate <=> N-Acetylneuraminate 9-phosphate. N-Acetylneuraminate 9-phosphate + Orthophosphate <=> N-Acetyl-D-mannosamine 6-phosphate + Phosphoenolpyruvate + H2O (R04435, EC 2.5.1.56, 2.5.1.57). Catalysed by sialic acid synthase: 137885278, nansa (137885382).
4. N-Acetylneuraminate 9-phosphate => N-Acetylneuraminate. N-Acetylneuraminate 9-phosphate + H2O <=> N-Acetylneuraminate + Orthophosphate (R01805, EC 3.1.3.29). Catalysed by N-acylneuraminate-9-phosphatase: nanp (137877959).
5. N-Acetylneuraminate <=> CMP-N-acetylneuraminate. CTP + N-Acetylneuraminate <=> Diphosphate + CMP-N-acetylneuraminate (R01117, EC 2.7.7.43). Catalysed by N-acylneuraminate/3-deoxy-D-glycero-D-galacto-nononate cytidylyltransferase: 137870670, 137870692.
6. CMP-N-acetylneuraminate => CMP-N-glycoloylneuraminate. Reaction R01115. No gene is listed for this step.

Further reactions:
  UDP-glucose => UDP-glucuronate. UDP-glucose + H2O + 2 NAD+ <=> UDP-glucuronate + 2 NADH + 2 H+ (R00286, EC 1.1.1.22). Catalysed by UDPglucose 6-dehydrogenase: ugdh (137868586).
  dTDP-glucose => dTDP-4-oxo-6-deoxy-D-glucose. dTDP-glucose <=> dTDP-4-oxo-6-deoxy-D-glucose + H2O (R06513, EC 4.2.1.46). Catalysed by dTDP-glucose 4,6-dehydratase: 137878869.
  D-Mannose 6-phosphate => 3-Deoxy-D-glycero-D-galacto-non-2-ulopyranosonate 9-phosphate. Phosphoenolpyruvate + D-Mannose 6-phosphate + H2O <=> 3-Deoxy-D-glycero-D-galacto-non-2-ulopyranosonate 9-phosphate + Orthophosphate (R11439, EC 2.5.1.132). Catalysed by sialic acid synthase: 137885278, nansa.
  3-Deoxy-D-glycero-D-galacto-non-2-ulopyranosonate => CMP-3-deoxy-D-glycero-D-galacto-non-2-ulopyranosonate. CTP + 3-Deoxy-D-glycero-D-galacto-non-2-ulopyranosonate <=> Diphosphate + CMP-3-deoxy-D-glycero-D-galacto-non-2-ulopyranosonate (R11441, EC 2.7.7.92). Catalysed by N-acylneuraminate/3-deoxy-D-glycero-D-galacto-nononate cytidylyltransferase: 137870670, 137870692.
  GDP-4-dehydro-6-deoxy-D-mannose => GDP-L-fucose. GDP-L-fucose + NADP+ <=> GDP-4-dehydro-6-deoxy-D-mannose + NADPH + H+ (R05692, EC 1.1.1.271). Catalysed by GDP-L-fucose synthase: 137878591, 137883497.
  D-Mannose 1-phosphate <=> GDP-mannose. GTP + D-Mannose 1-phosphate <=> Diphosphate + GDP-mannose (R00885, EC 2.7.7.13). Catalysed by mannose-1-phosphate guanylyltransferase: gmppb (137880724), gmppaa (137892595).
  N-Glycoloyl-neuraminate <=> CMP-N-glycoloylneuraminate. CTP + N-Glycoloyl-neuraminate <=> Diphosphate + CMP-N-glycoloylneuraminate (R04215, EC 2.7.7.43). Catalysed by N-acylneuraminate/3-deoxy-D-glycero-D-galacto-nononate cytidylyltransferase: 137870670, 137870692.
  Ferricytochrome b5 => Ferrocytochrome b5. NADH + 2 Ferricytochrome b5 <=> NAD+ + 2 Ferrocytochrome b5 + H+ (R00100, EC 1.6.2.2). Catalysed by cytochrome-b5 reductase: cyb5r3 (137877369), cyb5r2 (137881593), cyb5r4 (137891516).
  N-Acetylneuraminate => N-Acetyl-D-mannosamine. N-Acetylneuraminate <=> N-Acetyl-D-mannosamine + Pyruvate (R01811, EC 4.1.3.3). Catalysed by N-acetylneuraminate lyase: npl (137884291).
  D-Glucose 1-phosphate <=> UDP-glucose. UTP + D-Glucose 1-phosphate <=> Diphosphate + UDP-glucose (R00289, EC 2.7.7.9). Catalysed by UTP--glucose-1-phosphate uridylyltransferase: ugp2b (137872224), 137885496.
  N-Acetyl-alpha-D-glucosamine 1-phosphate => UDP-N-acetyl-alpha-D-glucosamine. UTP + N-Acetyl-alpha-D-glucosamine 1-phosphate <=> Diphosphate + UDP-N-acetyl-alpha-D-glucosamine (R00416, EC 2.7.7.23). Catalysed by UDP-N-acetylglucosamine/UDP-N-acetylgalactosamine diphosphorylase: uap1 (137866508), uap1l1 (137868794).

This pathway is O-Antigen nucleotide sugar biosynthesis - Cebidichthys violaceus (monkeyface prickleback).
KEGG pathway cve00541
Class: Metabolism > Glycan biosynthesis and metabolism

Modules complete in this genome:
  CMP-Neu5Ac/Neu5Gc biosynthesis, animals, UDP-GlcNAc => CMP-Neu5Ac => CMP-Neu5Gc (M00955)
